Glycogen biosynthesis in Actinophytocola xanthii

Class: Glycan biosynthesis. Proteins placed by automatic annotation (unreviewed entries).

Member: glucose-1-phosphate adenylyltransferase (EC 2.7.7.27). Genes: glgC (BU204_20995, A0A1Q8CMM9)
  alpha-D-glucose 1-phosphate + ATP + H(+) = ADP-alpha-D-glucose + diphosphate [RHEA:12120]
Member: maltokinase (EC 2.7.1.175). Genes: BU204_05035 (A0A1Q8CWG8)
  D-maltose + ATP = alpha-maltose 1-phosphate + ADP + H(+) [RHEA:31915]
Other members. Genes: glgB (BU204_05045, A0A1Q8CW89)
